Organism: Ancylobacter tetraedralis. Proteins placed by automatic annotation (unreviewed entries).

Sub-pathway: UMP from uracil
Step 1 of 1: uracil phosphoribosyltransferase (EC 2.4.2.9). Genes: upp (FHS55_000080, A0A839YY88)
  UMP + diphosphate = 5-phospho-alpha-D-ribose 1-diphosphate + uracil [RHEA:13017]

Pathway: UMP biosynthesis via salvage pathway (pyrimidine metabolism) in Ancylobacter tetraedralis.
